# Multi-process regulation > calcium-dependent signalling > CBL-CIPK calcium sensor and kinase complex > calcium sensor (CBL)

Organism: Cardamine hirsuta
Source: MapMan bin assignment (PLAZA 5.0)

Genes assigned to this bin (9):
- CARHR250260
- CARHR174290
- CARHR224330
- CARHR046460
- CARHR189260
- CARHR222720
- CARHR269360
- CARHR234150
- CARHR241010

Identifier: 27.7.6.1
Parent bin: Multi-process regulation > calcium-dependent signalling > CBL-CIPK calcium sensor and kinase complex
